L-histidine degradation into L-glutamate in Streptomyces actuosus

Class: Amino-acid degradation. Proteins placed by automatic annotation (unreviewed entries).

Sub-pathway: N-formimidoyl-L-glutamate from L-histidine
Step 1 of 3: histidine ammonia-lyase (EC 4.3.1.3). Genes: hutH (DMT42_24575, A0A2U9P5U2)
  L-histidine = trans-urocanate + NH4(+) [RHEA:21232]
Step 2 of 3: urocanate hydratase (EC 4.2.1.49). Genes: hutU (DMT42_16105, A0A2U9P3R5)
  4-imidazolone-5-propanoate = trans-urocanate + H2O [RHEA:13101]
Step 3 of 3: imidazolonepropionase (EC 3.5.2.7). Genes: hutI (DMT42_16090, A0A2U9P3M2)
  4-imidazolone-5-propanoate + H2O = N-formimidoyl-L-glutamate [RHEA:23660]
